Clade-specific metabolism > Brassicaceae > glucosinolate biosynthesis > benzenic and indolic core structure
Trifolium pratense, MapMan bin assignment (PLAZA 5.0)

Identifier: 30.1.1.6
Parent bin: Clade-specific metabolism > Brassicaceae > glucosinolate biosynthesis
Child terms with annotated genes: Clade-specific metabolism > Brassicaceae > glucosinolate biosynthesis > benzenic and indolic core structure > glutathione S-transferase (3)

Clade-specific metabolism > Brassicaceae > glucosinolate biosynthesis > benzenic and indolic core structure > glutathione S-transferase (3):
- TPR.G18432
- TPR.G18435
- TPR.G25279
